N(7)-methylguanine-tRNA biosynthesis in Roseivirga pacifica

Class: tRNA modification. Proteins placed by automatic annotation (unreviewed entries).

Member: tRNA (guanine(46)-N(7))-methyltransferase (EC 2.1.1.33). Genes: trmB (SAMN05216290_2036, A0A1I0Q5J7)
  guanosine(46) in tRNA + S-adenosyl-L-methionine = N(7)-methylguanosine(46) in tRNA + S-adenosyl-L-homocysteine [RHEA:42708]
